MapMan bin: Cell cycle organisation > organellar DNA replication
Species: Aegilops tauschii
Database: MapMan bin assignment (PLAZA 5.0)
Identifier: 13.5
Parent bin: Cell cycle organisation
Child terms with annotated genes: Cell cycle organisation > organellar DNA replication > DNA polymerase (POP) (2); Cell cycle organisation > organellar DNA replication > DNA primase and helicase (TWINKLE) (1); Cell cycle organisation > organellar DNA replication > DNA gyrase complex (2); Cell cycle organisation > organellar DNA replication > type-Ia DNA topoisomerase (2); Cell cycle organisation > organellar DNA replication > single-stranded DNA (ssDNA) maintenance (6); Cell cycle organisation > organellar DNA replication > RNA primer removal (2); Cell cycle organisation > organellar DNA replication > DNA recombination (6); Cell cycle organisation > organellar DNA replication > genome stability maintenance (8)

Cell cycle organisation > organellar DNA replication > DNA polymerase (POP) (2):
AET2Gv21163200, AET7Gv20737100

Cell cycle organisation > organellar DNA replication > DNA primase and helicase (TWINKLE) (1):
- AET7Gv21143200

Cell cycle organisation > organellar DNA replication > DNA gyrase complex (2):
AET3Gv20418300, AET5Gv21083600

Cell cycle organisation > organellar DNA replication > type-Ia DNA topoisomerase (2):
- AET7Gv20533400
- AET1Gv20423800

Cell cycle organisation > organellar DNA replication > single-stranded DNA (ssDNA) maintenance (6):
AET5Gv20883400 AET1Gv20791300 AET3Gv20567000 AET4Gv20165900 AET3Gv20721900 AET3Gv21117900

Cell cycle organisation > organellar DNA replication > RNA primer removal (2):
AET4Gv20588500 AET3Gv20858600

Cell cycle organisation > organellar DNA replication > DNA recombination (6):
AET3Gv20419300, AET5Gv21208700, AET7Gv20251300, AET6Gv20343500, AET3Gv20861500, AET7Gv20023300

Cell cycle organisation > organellar DNA replication > genome stability maintenance (8):
AET6Gv20698800, AET2Gv20812400, AET3Gv21104500, AET3Gv21105400, AET2Gv21183100, AET5Gv20879900, AET3Gv20878500, AET7Gv20269300
